7-cyano-7-deazaguanine biosynthesis in Hafnia alvei FB1

Class: Purine metabolism. Proteins placed by automatic annotation (unreviewed entries).

Member: 6-carboxytetrahydropterin synthase (EC 4.1.2.50). Genes: AT03_16285 (A0A097R4Z0)
  7,8-dihydroneopterin 3'-triphosphate + H2O = 6-carboxy-5,6,7,8-tetrahydropterin + triphosphate + acetaldehyde + 2 H(+) [RHEA:27966]
Member: 7-carboxy-7-deazaguanine synthase (EC 4.3.99.3). Genes: queE (AT03_16310, A0A097R4Z5)
  6-carboxy-5,6,7,8-tetrahydropterin + H(+) = 7-carboxy-7-carbaguanine + NH4(+) [RHEA:27974]
Member: 7-cyano-7-deazaguanine synthase (EC 6.3.4.20). Genes: queC (AT03_16565, A0A097R538)
  7-carboxy-7-carbaguanine + NH4(+) + 2 ATP = 7-cyano-7-carbaguanine + 2 AMP + 2 diphosphate + 2 H(+) [RHEA:27982]
